Pathway: Other glycan degradation - Schizosaccharomyces osmophilus (fission yeast)
KEGG pathway som00511
Organism: Schizosaccharomyces osmophilus (fission yeast) (Eukaryotes > Fungi > Ascomycetes > Schizosaccharomycetes)
Genes are placed on KEGG's reference pathway by orthology. The organism may not use every step.
Only part of this genome's gene assignments is listed here.
Class: Metabolism > Glycan biosynthesis and metabolism

Genes
* ams1 (SOMG_00235): Class II alpha-mannosidase, subtype C, Ams1 [K01191; EC 3.2.1.24]
